Carbohydrate metabolism > nucleotide sugar biosynthesis > UDP-N-acetylglucosamine biosynthesis > salvage biosynthesis
Eragrostis curvula, MapMan bin assignment (PLAZA 5.0)

Identifier: 3.13.9.2
Parent bin: Carbohydrate metabolism > nucleotide sugar biosynthesis > UDP-N-acetylglucosamine biosynthesis
Child terms with annotated genes: Carbohydrate metabolism > nucleotide sugar biosynthesis > UDP-N-acetylglucosamine biosynthesis > salvage biosynthesis > N-acetylglucosamine kinase (2)

Carbohydrate metabolism > nucleotide sugar biosynthesis > UDP-N-acetylglucosamine biosynthesis > salvage biosynthesis > N-acetylglucosamine kinase (2):
EJB05_09973, EJB05_14668
